Phosphorylation of CD3 and TCR zeta chains

Organism: Sus scrofa
Source: Reactome R-SSC-202427

Inferred computationally, by protein orthology, from the curated human pathway; names of forms and residue numbers follow that pathway's proteins.

Evidence (PubMed): 10375551

Part of: TCR signaling

Steps in order:

1. PTPN22 dissociates from CSK
Inputs: PTPN22:CSK
Outputs: PTPN22 + CSK
Compartment: cytosol
Where:
  PTPN22:CSK = complex of PTPN22, CSK
Evidence (PubMed): 22426112
Leads to: step 6
Leads on, in another pathway, to: PTPN22 dephosphorylates ZAP70 (in Translocation of ZAP-70 to Immunological synapse)

2. Interaction of Csk with PAG
Inputs: phospho-PAG1 [plasma membrane] + CSK [cytosol]
Outputs: Csk:p-PAG [plasma membrane]
Where:
  phospho-PAG1: with O4'-phospho-L-tyrosine at 317
  Csk:p-PAG = complex of phospho-PAG1, CSK
Evidence (PubMed): 12938237, 11827988, 10790433
Leads to: step 3

3. Inactivation of Lck by Csk
Inputs: Antigen-bearing MHC Class II : TCR complex:CD4:Lck [plasma membrane] + ATP [cytosol]
Outputs: ADP [cytosol] + Antigen-bearing MHC Class II : TCR complex:CD4:p-Lck(Y505) [plasma membrane]
Catalyst: Csk:p-PAG [plasma membrane], protein tyrosine kinase activity (active unit: CSK) (EC 2.7.10.2)
Negative regulators: PTPRC [plasma membrane]
Where:
  Antigen-bearing MHC Class II : TCR complex:CD4:Lck = complex of CD4, LCK, MHC Class II bearing antigen peptide, T-cell receptor complex
  MHC Class II bearing antigen peptide = complex of MHC class II epitopes, MHC class II alpha/beta dimer
  MHC class II alpha/beta dimer = complex of HLA II alpha chain, HLA II beta chain
  HLA II alpha chain = any of Homologues of HLA class II histocompatibility antigen, DQ, SLA-DRA1 (SLA-DRA)
  Homologues of HLA class II histocompatibility antigen, DQ = any of HLA class II histocompatibility antigen, DQ homologue P15981(24-255), SLA-DQA1 (SLA-DQA)(24-255)
  HLA II beta chain = any of Homologues of HLA class II histocompatibility antigen, DQ, Homologues of HLA class II histocompatibility antigen, DQ beta 2 chain, Homologues of HLA class II histocompatibility antigen, DR beta 4 chain, HLA class II histocompatibility antigen, DR beta 4 chain homologue A0A8X9AEU9
  Homologues of HLA class II histocompatibility antigen, DQ beta 2 chain = any of HLA class II histocompatibility antigen, DQ beta 2 chain homologue A0A5G2QCN4, HLA class II histocompatibility antigen, DQ beta 2 chain homologue A0A8W4F9V5
  Homologues of HLA class II histocompatibility antigen, DR beta 4 chain = any of HLA class II histocompatibility antigen, DR beta 4 chain homologue A0A286ZKB7, HLA class II histocompatibility antigen, DR beta 4 chain homologue A0A286ZUJ9, HLA class II histocompatibility antigen, DR beta 4 chain homologue A0A8W4FBN9, HLA class II histocompatibility antigen, DR beta 4 chain homologue A0A8X9AEU9, LA-DRB-d (SLA-DRB1)
  T-cell receptor complex = complex of CD3 epsilon gamma, 2 CD247-1, CD3 epsilon delta, T-cell receptor
  CD3 epsilon gamma = complex of CD3E, CD3G
  CD3 epsilon delta = complex of CD3D, CD3E
  T-cell receptor = complex of TCR chain alpha, TCR chain beta
  TCR chain alpha = any of T-cell receptor alpha chain V region PY14 precursor homologue A0A286ZYJ0, A0A4X1V2B8
  TCR chain beta = any of A0A287BQ31, Homologues of TCRB, TRBV12-3
  Homologues of TCRB = any of A0A287AT33, A0A8W4FNK4
  Antigen-bearing MHC Class II : TCR complex:CD4:p-Lck(Y505) = complex of CD4, p-Y505-LCK, MHC Class II bearing antigen peptide, T-cell receptor complex
  p-Y505-LCK: with O4'-phospho-L-tyrosine at 505
Evidence (PubMed): 15489910, 15489916
Leads to: step 4

4. Dephosphorylation of Lck-pY505 by CD45
Inputs: H2O [cytosol] + Antigen-bearing MHC Class II : TCR complex:CD4:p-Lck(Y505) [plasma membrane]
Outputs: Antigen-bearing MHC Class II : TCR complex:CD4:Lck [plasma membrane] + Pi [cytosol]
Catalyst: PTPRC [plasma membrane], protein tyrosine phosphatase activity (EC 3.1.3.48)
Evidence (PubMed): 21543337, 10360179, 2530588, 20346773, 11827988, 23580664, 19290918
Leads to: step 5

5. Activation of Lck
Inputs: Antigen-bearing MHC Class II : TCR complex:CD4:Lck [plasma membrane] + ATP [cytosol]
Outputs: ADP [cytosol] + Antigen-bearing MHC Class II :TCR complex:CD4: Lck phosphorylated at Tyr394 [plasma membrane]
Catalyst: Antigen-bearing MHC Class II : TCR complex:CD4:Lck [plasma membrane], protein tyrosine kinase activity (active unit: LCK) (EC 2.7.10.2)
Where:
  Antigen-bearing MHC Class II :TCR complex:CD4: Lck phosphorylated at Tyr394 = complex of CD4, MHC Class II bearing antigen peptide, p-Y394-LCK, T-cell receptor complex
  p-Y394-LCK: with O4'-phospho-L-tyrosine at 394
Evidence (PubMed): 11827988, 15489916
Leads to: step 6, step 7

6. Inactivation of LCK by LYP
Inputs: Antigen-bearing MHC Class II :TCR complex:CD4: Lck phosphorylated at Tyr394 [plasma membrane] + H2O [cytosol]
Outputs: Antigen-bearing MHC Class II : TCR complex:CD4:Lck [plasma membrane] + Pi [cytosol]
Catalyst: PTPN22 [cytosol], protein tyrosine phosphatase activity (EC 3.1.3.48)
Evidence (PubMed): 22426112, 16461343, 10068674

7. Phosphorylation of ITAM motifs in CD3 complexes
Inputs: Antigen-bearing MHC Class II :TCR complex:CD4: Lck phosphorylated at Tyr394 [plasma membrane] + 20 ATP [cytosol]
Outputs: 20 ADP [cytosol] + Antigen-bearing MHC Class II: TCR with phosphorylated ITAMs:CD4 [plasma membrane]
Catalyst: Antigen-bearing MHC Class II :TCR complex:CD4: Lck phosphorylated at Tyr394 [plasma membrane], protein tyrosine kinase activity (active unit: p-Y394-LCK) (EC 2.7.10.2)
Where:
  Antigen-bearing MHC Class II: TCR with phosphorylated ITAMs:CD4 = complex of CD4, T-cell receptor complex with phosphorylated ITAMs, MHC Class II bearing antigen peptide, p-Y394-LCK
  T-cell receptor complex with phosphorylated ITAMs = complex of CD3 epsilon: CD3 gamma with phosphorylated ITAM, p-6Y-CD247 dimer, CD3 epsilon: CD3 delta with phosphorylated ITAMs, T-cell receptor
  CD3 epsilon: CD3 gamma with phosphorylated ITAM = complex of phospho-CD3G, phospho-CD3E
  phospho-CD3G: with O4'-phospho-L-tyrosine at 160, O4'-phospho-L-tyrosine at 171
  phospho-CD3E: with O4'-phospho-L-tyrosine at 188, O4'-phospho-L-tyrosine at 199
  p-6Y-CD247 dimer = complex of 2 phospho-CD247
  phospho-CD247: with O4'-phospho-L-tyrosine at 72, O4'-phospho-L-tyrosine at 83, O4'-phospho-L-tyrosine at 111, O4'-phospho-L-tyrosine at 123, O4'-phospho-L-tyrosine at 142, O4'-phospho-L-tyrosine at 153
  CD3 epsilon: CD3 delta with phosphorylated ITAMs = complex of phospho-CD3D, phospho-CD3E
  phospho-CD3D: with O4'-phospho-L-tyrosine at 149, O4'-phospho-L-tyrosine at 160
Evidence (PubMed): 16364187, 15084594
Leads on, in another pathway, to: Dephosphorylation of CD3-zeta by PD-1 bound phosphatases (in PD-1 signaling)

Genes (26): A0A286ZKB7, A0A286ZUJ9, A0A286ZYJ0, A0A287AT33, A0A287BQ31, A0A4X1V2B8, A0A5G2QCN4, A0A8W4F9V5, A0A8W4FBN9, A0A8W4FNK4, A0A8W4FP49, A0A8X9AEU9, CD247, CD3D, CD3E, CD3G, CD4, CSK, LCK, P15981, PAG1, PTPN22, PTPRC, SLA-DQA, SLA-DRA, SLA-DRB1